Organism: Perca fluviatilis. Proteins placed by automatic annotation (unreviewed entries).

Sub-pathway: alpha-D-mannose 1-phosphate from D-fructose 6-phosphate
Step 1 of 2: mannose-6-phosphate isomerase (EC 5.3.1.8). Genes: PFLUV_G00095550 (A0A6A5EWK6)
  D-mannose 6-phosphate = D-fructose 6-phosphate [RHEA:12356]
Step 2 of 2: phosphomannomutase (EC 5.4.2.8). Genes: PFLUV_G00173580 (A0A6A5EJS0), PFLUV_G00013840 (A0A6A5FSP5)
  alpha-D-mannose 1-phosphate = D-mannose 6-phosphate [RHEA:11140]

Pathway: GDP-alpha-D-mannose biosynthesis (nucleotide-sugar biosynthesis) in Perca fluviatilis.
